DUMP biosynthesis in Cellulomonas gelida

Class: Pyrimidine metabolism. Proteins placed by automatic annotation (unreviewed entries).

Sub-pathway: dUMP from dCTP
Step 1 of 1: dCTP deaminase (dUMP-forming) (EC 3.5.4.30). Genes: dcd (CGE01nite_30730, A0A4Y3KP68)
  dCTP + 2 H2O = dUMP + NH4(+) + diphosphate [RHEA:19205]

Sub-pathway: dUMP from dCTP (dUTP route)
Step 2 of 2: dUTP diphosphatase (EC 3.6.1.23). Genes: dut (CGE01nite_24540, A0A4Y3KMU8)
  dUTP + H2O = dUMP + diphosphate + H(+) [RHEA:10248]
